A KEGG organism pathway
Organism: Enterobacter huaxiensis (Prokaryotes > Bacteria > Enterobacteria > Enterobacter)
The steps and any description are KEGG's general ones. This genome's genes are matched to them by orthology.

[Reactions]
  3-Chloro-2-methyldienelactone => 3-Chloro-2-methylmaleylacetate. 3-Chloro-2-methyldienelactone + H2O <=> 3-Chloro-2-methylmaleylacetate (R09220, EC 3.1.1.45). Catalysed by carboxymethylenebutenolidase: D5067_0000995.
  2-Chloro-5-methyl-cis-dienelactone => 2-Chloro-5-methylmaleylacetate. 2-Chloro-5-methyl-cis-dienelactone + H2O <=> 2-Chloro-5-methylmaleylacetate (R09222, EC 3.1.1.45). Catalysed by carboxymethylenebutenolidase: D5067_0000995.

Name of this pathway: Toluene degradation - Enterobacter huaxiensis
KEGG pathway ehu00623
Class: Metabolism > Xenobiotics biodegradation and metabolism
